# Protein homeostasis > proteolysis > serine-type peptidase activities > S9-class plastidial glutamyl peptidase (CGEP)

Organism: Glycine max
Source: MapMan bin assignment (MapMan store resource 533)

Genes assigned to this bin (2):
- LOC547526 (aminoacyl peptidase)
- LOC100812716 (probable glutamyl endopeptidase, chloroplastic)

Identifier: 19.4.2.10
Parent bin: Protein homeostasis > proteolysis > serine-type peptidase activities
